Organism: Pacificitalea manganoxidans. Proteins placed by automatic annotation (unreviewed entries).

Sub-pathway: lipid IV(A) from (3R)-3-hydroxytetradecanoyl-[acyl-carrier-protein] and UDP-N-acetyl-alpha-D-glucosamine
Step 1 of 6: acyl-[acyl-carrier-protein]--UDP-N-acetylglucosamine O-acyltransferase (EC 2.3.1.129). Genes: lpxA (CBW24_07645, A0A291LZ00)
  a (3R)-hydroxyacyl-[ACP] + UDP-N-acetyl-alpha-D-glucosamine = a UDP-3-O-[(3R)-3-hydroxyacyl]-N-acetyl-alpha-D-glucosamine + holo-[ACP] [RHEA:67812]
Step 2 of 6: UDP-3-O-acyl-N-acetylglucosamine deacetylase (EC 3.5.1.108). Genes: lpxC (CBW24_12000, A0A291M167)
  a UDP-3-O-[(3R)-3-hydroxyacyl]-N-acetyl-alpha-D-glucosamine + H2O = a UDP-3-O-[(3R)-3-hydroxyacyl]-alpha-D-glucosamine + acetate [RHEA:67816]
Step 6 of 6: tetraacyldisaccharide 4'-kinase (EC 2.7.1.130). Genes: lpxK (CBW24_01485, A0A291LVU0)
  a lipid A disaccharide + ATP = a lipid IVA + ADP + H(+) [RHEA:67840]

Pathway: lipid IV(A) biosynthesis (glycolipid biosynthesis) in Pacificitalea manganoxidans.
